One subsystem of 244447 (GEMsforTrophicLevels), a genome-scale metabolic model of Cynoglossus semilaevis: 17 reactions and 32 genes.

reaction | equation | compartment | EC | gene rule | PMID
HMR_3933 | formylglutathione + H+ + NADH <=> hydroxymethylglutathione + NAD+ | cytosol | 1.1.1.284 | LOC103379262 or LOC103390640 | 18288723
HMR_3937 | formylglutathione + H2O => formate + GSH + H+ | cytosol | 3.1.2.12 | esd | 18288723
HMR_4116 | 2 GSH + H2O2 => GSSG + 2 H2O | cytosol | 1.11.1.9, 1.11.1.15 | gpx2 or ENSCSEG00000000635 or gpx7 or gpx1b or gpx8 or gpx4a or prdx3 or prdx1 or prdx5 or LOC103395914 or prdx2 or gpx3 | 12427732, 2229017, 25178, 28781, 4209402, 6882790, 7437054
HMR_3868 | GSSG + H+ + NADH => 2 GSH + NAD+ | cytosol | 1.8.1.7 | gsr | 10781871, 12821209, 237878, 31912, 4380255, 8981046, 9621574
HMR_4175 | GSH + H2O => cys-gly + glutamate | cytosol | 2.3.2.2, 3.4.11.4 | LOC103390453 or LOC103390452 or ggt1a or ggt5a or ggt7 | 1968061, 3511062
HMR_4328 | cys-gly + H2O => cysteine + glycine | cytosol | 3.4.11.1, 3.4.11.2 | LOC103379762 or LOC103379764 or LOC103379305 or lap3 or npepps | 16189153, 9751082
HMR_4324 | ATP + cysteine + glutamate => ADP + gamma-glutamyl-cysteine + H+ + Pi | cytosol | 6.3.2.2 | gclc and gclm | 10218110, 10978506
HMR_4326 | ATP + gamma-glutamyl-cysteine + glycine => ADP + GSH + H+ + Pi | cytosol | 6.3.2.3 | gss | 10978506, 11080313, 2888673
HMR_8769 | alanine [cytosol] + GSH [cytosol] => (5-L-glutamyl)-L-amino acid [extracellular] + cys-gly [extracellular] | several | 2.3.2.2 | LOC103390453 or LOC103390452 or ggt1a or ggt5a or ggt7 | -
HMR_8770 | (5-L-glutamyl)-L-amino acid [extracellular] => 5-oxoproline [cytosol] + alanine [cytosol] | several | 2.3.2.4 | ENSCSEG00000005617 or ggctb | -
HMR_3889 | 5-oxoproline + ATP + 2 H2O => ADP + glutamate + H+ + Pi | cytosol | 3.5.2.9 | oplah | 10078874, 9516961
HMR_4329 | cys-gly + H2O => cysteine + glycine | extracellular | 3.4.11.1, 3.4.11.2 | LOC103379762 or LOC103379764 or LOC103379305 or lap3 or npepps | 16189153, 9751082
HMR_4708 | gamma-glutamyl-cysteine => 5-oxoproline + cysteine | cytosol | 2.3.2.4 | ENSCSEG00000005617 or ggctb | 6137189
HMR_4120 | 2 GSH + H2O2 => GSSG + 2 H2O | extracellular | 1.11.1.9, 1.11.1.15 | gpx2 or ENSCSEG00000000635 or gpx7 or gpx1b or gpx8 or gpx4a or prdx3 or prdx1 or prdx5 or LOC103395914 or prdx2 or gpx3 | 12427732, 2229017, 25178, 28781, 4209402, 6882790, 7437054
HMR_4176 | GSH + H2O => cys-gly + glutamate | extracellular | 2.3.2.2, 3.4.11.4 | LOC103390453 or LOC103390452 or ggt1a or ggt5a or ggt7 | 1968061, 3511062
HMR_3869 | GSSG + H+ + NADH => 2 GSH + NAD+ | mitochondria | 1.8.1.7 | gsr | 10781871, 12821209, 237878, 31912, 4380255, 8981046, 9621574
HMR_4121 | 2 GSH + H2O2 => GSSG + 2 H2O | mitochondria | 1.11.1.9, 1.11.1.15 | gpx2 or ENSCSEG00000000635 or gpx7 or gpx1b or gpx8 or gpx4a or prdx3 or prdx1 or prdx5 or LOC103395914 or prdx2 or gpx3 | 12427732, 2229017, 25178, 28781, 4209402, 6882790, 7437054

Subsystem: Glutathione metabolism